GDP-L-fucose biosynthesis via de novo pathway in Niabella ginsenosidivorans

Class: Nucleotide-sugar biosynthesis. Proteins placed by automatic annotation (unreviewed entries).

Sub-pathway: GDP-L-fucose from GDP-alpha-D-mannose
Step 2 of 2: GDP-L-fucose synthase (EC 1.1.1.271). Genes: fcl (A8C56_06190, A0A1A9HZW8)
  GDP-beta-L-fucose + NADP(+) = GDP-4-dehydro-alpha-D-rhamnose + NADPH + H(+) [RHEA:18885]
